S-adenosyl-L-methionine biosynthesis in Mandrillus leucophaeus

Class: Amino-acid biosynthesis. Proteins placed by automatic annotation (unreviewed entries).

Sub-pathway: S-adenosyl-L-methionine from L-methionine
Step 1 of 1: methionine adenosyltransferase (EC 2.5.1.6). Genes: ENSMLEG00000028877.1 (A0A2K5Y1I4), ENSMLEG00000028991.1 (A0A2K5Y258)
  L-methionine + ATP + H2O = S-adenosyl-L-methionine + phosphate + diphosphate [RHEA:21080]

Not placed at a step:
Other members. Genes: ENSMLEG00000033033.1 (A0A2K5YQ15), ENSMLEG00000036646.1 (A0A2K5ZAX4)
